Organism: Helcococcus ovis. Proteins placed by automatic annotation (unreviewed entries).

Sub-pathway: D-galactose 6-phosphate and beta-D-glucose from lactose 6-phosphate
Step 1 of 1: 6-phospho-beta-galactosidase (EC 3.2.1.85). Genes: lacG (EQF91_00330, A0A4R9C4U4)
  a 6-phospho-beta-D-galactoside + H2O = D-galactose 6-phosphate + an alcohol [RHEA:24568]

Pathway: lactose degradation (carbohydrate metabolism) in Helcococcus ovis.
